Dimethylallyl diphosphate biosynthesis in Dendrobium officinale

Class: Isoprenoid biosynthesis. Proteins placed by automatic annotation (unreviewed entries).

Other members. Genes: X2L2U9
